Pathway: Propanoate metabolism - Methylorubrum populi
KEGG pathway mpo00640
Organism: Methylorubrum populi (Prokaryotes > Bacteria > Alphaproteobacteria > Methylorubrum)
Derived from the reference map by orthology, which does not show that the pathway is active here.
Class: Metabolism > Carbohydrate metabolism

## Propanoyl-CoA metabolism, propanoyl-CoA => succinyl-CoA (module M00741, complete in this genome)
1. Propanoyl-CoA => (S)-Methylmalonyl-CoA. ATP + Propanoyl-CoA + HCO3- <=> ADP + Orthophosphate + (S)-Methylmalonyl-CoA (R01859, EC 6.4.1.3). Catalysed by propionyl-CoA carboxylase alpha subunit: Mpop_3181; propionyl-CoA carboxylase beta subunit: Mpop_0358.
2. (S)-Methylmalonyl-CoA <=> (R)-Methylmalonyl-CoA. (R)-Methylmalonyl-CoA <=> (S)-Methylmalonyl-CoA (R02765, EC 5.1.99.1). Catalysed by methylmalonyl-CoA/ethylmalonyl-CoA epimerase: Mpop_1003.
3. (R)-Methylmalonyl-CoA <=> Succinyl-CoA (R00833, EC 5.4.99.2). Catalysed by methylmalonyl-CoA mutase: Mpop_2345, Mpop_5337.

## Further reactions
Propenoyl-CoA <=> 3-Hydroxypropionyl-CoA. 3-Hydroxypropionyl-CoA <=> Propenoyl-CoA + H2O (R03045, EC 4.2.1.17). Catalysed by enoyl-CoA hydratase: Mpop_1276; 3-hydroxyacyl-CoA dehydrogenase / enoyl-CoA hydratase / 3-hydroxybutyryl-CoA epimerase: Mpop_3437.
3-Oxopropanoate => Acetyl-CoA. 3-Oxopropanoate + CoA + NAD+ <=> Acetyl-CoA + CO2 + NADH + H+ (R00705, EC 1.2.1.18, 1.2.1.27). Catalysed by malonate-semialdehyde dehydrogenase (acetylating) / methylmalonate-semialdehyde dehydrogenase: Mpop_4215.
3-Oxopropanoate => Acetyl-CoA. 3-Oxopropanoate + CoA + NADP+ <=> Acetyl-CoA + CO2 + NADPH + H+ (R00706, EC 1.2.1.18). Catalysed by malonate-semialdehyde dehydrogenase (acetylating) / methylmalonate-semialdehyde dehydrogenase: Mpop_4215.
(Z)-But-2-ene-1,2,3-tricarboxylate <=> (2S,3R)-3-Hydroxybutane-1,2,3-tricarboxylate. (2S,3R)-3-Hydroxybutane-1,2,3-tricarboxylate <=> (Z)-But-2-ene-1,2,3-tricarboxylate + H2O (R04425, EC 4.2.1.99). Catalysed by aconitate hydratase A / 2-methylisocitrate dehydratase: Mpop_2760.
Propanoyl-CoA <=> Propionyladenylate. Propionyladenylate + CoA <=> AMP + Propanoyl-CoA (R00926, EC 6.2.1.1, 6.2.1.17). Catalysed by acetyl-CoA synthetase: Mpop_2494, Mpop_4946; propionyl-CoA synthetase: Mpop_1913.
Propionyladenylate <=> Propanoate. ATP + Propanoate <=> Diphosphate + Propionyladenylate (R01354, EC 6.2.1.1, 6.2.1.17). Catalysed by acetyl-CoA synthetase: Mpop_2494, Mpop_4946; propionyl-CoA synthetase: Mpop_1913.
Enzyme N6-(dihydrolipoyl)lysine => Enzyme N6-(lipoyl)lysine. Enzyme N6-(dihydrolipoyl)lysine + NAD+ <=> Enzyme N6-(lipoyl)lysine + NADH + H+ (R07618, EC 1.8.1.4). Catalysed by dihydrolipoyl dehydrogenase: Mpop_1582, Mpop_2913, Mpop_4561.
Propanoate <=> Propanoyl-CoA. Acetyl-CoA + Propanoate <=> Acetate + Propanoyl-CoA (R00928, EC 2.8.3.1). Catalysed by propionate CoA-transferase: Mpop_2031.
Propanoate <=> Propanoyl phosphate. ATP + Propanoate <=> ADP + Propanoyl phosphate (R01353, EC 2.7.2.1). Catalysed by acetate kinase: Mpop_0534.
Propenoyl-CoA => Propanoyl-CoA. Propanoyl-CoA + NADP+ <=> Propenoyl-CoA + NADPH + H+ (R00919, EC 1.3.1.-). Catalysed by acrylyl-CoA reductase (NADPH): Mpop_4334.
Acetyl-CoA => Malonyl-CoA. ATP + Acetyl-CoA + HCO3- <=> ADP + Orthophosphate + Malonyl-CoA (R00742, EC 6.4.1.2). Catalysed by acetyl-CoA carboxylase, biotin carboxylase subunit: Mpop_1030; acetyl-CoA carboxylase carboxyl transferase subunit alpha: Mpop_5270; acetyl-CoA carboxylase carboxyl transferase subunit beta: Mpop_4959; acetyl-CoA carboxylase biotin carboxyl carrier protein: Mpop_1029.
Malonyl-CoA => Acetyl-CoA. Malonyl-CoA <=> Acetyl-CoA + CO2 (R00233, EC 4.1.1.9). Catalysed by malonyl-CoA decarboxylase: Mpop_5267.
(S)-Methylmalonate semialdehyde => Propanoyl-CoA. (S)-Methylmalonate semialdehyde + CoA + NAD+ <=> Propanoyl-CoA + CO2 + NADH + H+ (R00935, EC 1.2.1.27). Catalysed by malonate-semialdehyde dehydrogenase (acetylating) / methylmalonate-semialdehyde dehydrogenase: Mpop_4215.
Succinate <=> Succinyl-CoA. ATP + Succinate + CoA <=> ADP + Orthophosphate + Succinyl-CoA (R00405, EC 6.2.1.5). Catalysed by succinyl-CoA synthetase alpha subunit: Mpop_1585; succinyl-CoA synthetase beta subunit: Mpop_1586.
(S)-Lactate <=> Lactoyl-CoA. Lactoyl-CoA + Propanoate <=> (S)-Lactate + Propanoyl-CoA (R01449, EC 2.8.3.1). Catalysed by propionate CoA-transferase: Mpop_2031.

## Compounds on the reference map, across all species
Acetyl-CoA; Succinate; Thiamin diphosphate; Malonyl-CoA; Succinyl-CoA; beta-Alanine; Propanoyl-CoA; 2-Oxobutanoate; Glycerone phosphate; Propanoate; (S)-Lactate; 3-Oxopropanoate; (S)-Lactaldehyde; Propanal; Acrylic acid; Methylglyoxal; Propane-1,2-diol; (S)-Methylmalonyl-CoA; Propynoate; Lactoyl-CoA; Propenoyl-CoA; 3-Hydroxypropanoate; (R)-Methylmalonyl-CoA; Methylmalonate; 2-Methylcitrate; beta-Alanyl-CoA; Propanoyl phosphate; (Z)-But-2-ene-1,2,3-tricarboxylate; (2S,3R)-3-Hydroxybutane-1,2,3-tricarboxylate; Hydroxyacetone; 3-Hydroxypropionyl-CoA; Propane-1-ol; Propionyladenylate; 2-Hydroxybutanoic acid; 3-Oxopropionyl-CoA; (S)-Methylmalonate semialdehyde; Enzyme N6-(lipoyl)lysine; Enzyme N6-(dihydrolipoyl)lysine; 2-(alpha-Hydroxypropyl)thiamine diphosphate; Enzyme N6-(S-propyldihydrolipoyl)lysine; 2-Methyl-trans-aconitate

## Modules complete in this genome
Propanoyl-CoA metabolism, propanoyl-CoA => succinyl-CoA (M00741)

## Related pathways
Glycolysis / Gluconeogenesis; Citrate cycle (TCA cycle); Glycine, serine and threonine metabolism; Cysteine and methionine metabolism; Valine, leucine and isoleucine degradation; beta-Alanine metabolism; Pyruvate metabolism; C5-Branched dibasic acid metabolism; Pantothenate and CoA biosynthesis
